Molybdopterin biosynthesis in Rhynchophorus ferrugineus

Class: Cofactor biosynthesis. Proteins placed by automatic annotation (unreviewed entries).

Member: molybdopterin synthase (EC 2.8.1.12). Genes: Mocs2 (GWI33_006477, A0A834IUI8)
  2 [molybdopterin-synthase sulfur-carrier protein]-C-terminal-Gly-aminoethanethioate + cyclic pyranopterin phosphate + H2O = molybdopterin + 2 [molybdopterin-synthase sulfur-carrier protein]-C-terminal Gly-Gly + 2 H(+) [RHEA:26333]
Member: molybdopterin molybdotransferase (EC 2.10.1.1); molybdopterin adenylyltransferase (EC 2.7.7.75). Genes: GWI33_016651 (A0A834HXN0), GWI33_005844 (A0A834IJR5), GWI33_010213 (A0A834MFK0)
  adenylyl-molybdopterin + molybdate = Mo-molybdopterin + AMP + H(+) [RHEA:35047]
  molybdopterin + ATP + H(+) = adenylyl-molybdopterin + diphosphate [RHEA:31331]
Member: cyclic pyranopterin monophosphate synthase (EC 4.6.1.17); GTP 3',8-cyclase (EC 4.1.99.22). Genes: GWI33_003664 (A0A834MKT5)
  (8S)-3',8-cyclo-7,8-dihydroguanosine 5'-triphosphate = cyclic pyranopterin phosphate + diphosphate [RHEA:49580]
  GTP + AH2 + S-adenosyl-L-methionine = (8S)-3',8-cyclo-7,8-dihydroguanosine 5'-triphosphate + 5'-deoxyadenosine + L-methionine + A + H(+) [RHEA:49576]
Other members. Genes: Mocs2 (GWI33_006476, A0A834MD07)
